Pathway: Phenylalanine, tyrosine and tryptophan biosynthesis - Schinkia acidoalkalinis CFF1
KEGG pathway sacl00400
Organism: Schinkia acidoalkalinis CFF1
Derived from the reference map by orthology, which does not show that the pathway is active here.
Only part of this genome's gene assignments is listed here.
Class: Metabolism > Amino acid metabolism

Reactions:
- 2-Dehydro-3-deoxy-D-arabino-heptonate 7-phosphate => 3-Dehydroquinate. 2-Dehydro-3-deoxy-D-arabino-heptonate 7-phosphate <=> 3-Dehydroquinate + Orthophosphate (R03083, EC 4.2.3.4). Catalysed by 3-dehydroquinate synthase: aroB (ACNQFZ_18055).
- Phenylpyruvate <=> L-Phenylalanine. L-Phenylalanine + 2-Oxoglutarate <=> Phenylpyruvate + L-Glutamate (R00694, EC 2.6.1.9). Catalysed by histidinol-phosphate aminotransferase: hisC (ACNQFZ_18085).
- 3-(4-Hydroxyphenyl)pyruvate <=> L-Tyrosine. L-Tyrosine + 2-Oxoglutarate <=> 3-(4-Hydroxyphenyl)pyruvate + L-Glutamate (R00734, EC 2.6.1.9). Catalysed by histidinol-phosphate aminotransferase: hisC.
